Organism: Chenopodium quinoa
Source: MapMan bin assignment (MapMan store resource 546)

GAUT1:GAUT7 galacturonosyltransferase heterodimer (2):
aur62004270-ra, aur62033387-ra

Methyltransferase (2):
aur62004301-ra, aur62022750-ra

Methyltransferase (4):
aur62004041-ra, aur62030893-ra, aur62007551-ra, aur62027050-ra

MapMan bin: Cell wall organisation > pectin > homogalacturonan > biosynthesis
Identifier: 21.3.1.1
Parent bin: Cell wall organisation > pectin > homogalacturonan
Child terms with annotated genes: Cell wall organisation > pectin > homogalacturonan > biosynthesis > GAUT1:GAUT7 galacturonosyltransferase heterodimer (2); Cell wall organisation > pectin > homogalacturonan > biosynthesis > methyltransferase (QUA) (2); Cell wall organisation > pectin > homogalacturonan > biosynthesis > methyltransferase (CGR) (4)
